L-arabinose degradation via L-ribulose in Bifidobacterium goeldii

Class: Carbohydrate degradation. Proteins placed by automatic annotation (unreviewed entries).

Sub-pathway: D-xylulose 5-phosphate from L-arabinose (bacterial route)
Step 1 of 3: L-arabinose isomerase (EC 5.3.1.4). Genes: araA (D2E25_0787, A0A430FKN3)
  beta-L-arabinopyranose = L-ribulose [RHEA:14821]
